# Enterobacter hormaechei Eho-E2

Carbohydrate-active enzymes of this genome, by CAZy family (locus or protein name [GenBank protein]).
Taxonomy ID: 158836
Lineage: cellular organisms; Bacteria; Pseudomonadati; Pseudomonadota; Gammaproteobacteria; Enterobacterales; Enterobacteriaceae; Enterobacter; Enterobacter cloacae complex
Glycoside Hydrolases (GH) in 67 proteins; GlycosylTransferases (GT) in 41 proteins; Polysaccharide Lyases (PL) in 1 proteins; Carbohydrate Esterases (CE) in 5 proteins; Auxiliary Activitys (AA) in 1 proteins; Carbohydrate-Binding Modules (CBM) in 14 proteins

GH1 (6): GVI74_07100 [QPO57102.1]; GVI74_15290 [QPO58610.1]; GVI74_16965 [QPO58915.1]; GVI74_17310 [QPO58978.1]; GVI74_16430 (AscB) [QPO58814.1]; GVI74_00295 [QPO55875.1]
GH2 (2): GVI74_05320 [QPO56780.1]; GVI74_19310 [QPO59325.1]
GH3 (3): GVI74_08530 (NagZ) [QPO57367.1]; GVI74_14115 (BglX) [QPO58391.1]; GVI74_09200 [QPO57491.1]
GH4 (3): GVI74_15590 [QPO58669.1]; GVI74_00140 [QPO55845.1]; GVI74_09000 [QPO57455.1]
GH8 (1): GVI74_22155 (BcsZ) [QPO60260.1]
GH13 (7): GVI74_01140 [QPO56024.1]; GVI74_02640 (TreC) [QPO56293.1]; GVI74_17110 [QPO58944.1]; GVI74_11700 [QPO57947.1]; GVI74_11075 (TreY) [QPO57835.1]; GVI74_13280 (AmyA) [QPO58239.1]; GVI74_22315 [QPO59883.1]
GH18 (1): GVI74_08800 [QPO57416.1]
GH18+CBM5+CBM5 (1): GVI74_07460 [QPO57172.1]
GH20 (1): GVI74_02670 [QPO56298.1]
GH23 (5): GVI74_12500 (EmtA) [QPO58094.1]; GVI74_03265 (SltY) [QPO56406.1]; GVI74_07465 (IagB) [QPO57173.1]; GVI74_19105 (MltC) [QPO59292.1]; GVI74_15725 (MltF) [QPO58694.1]
GH23+CBM50+CBM50 (1): GVI74_04325 (MltD) [QPO56601.1]
GH24 (2): GVI74_19740 [QPO59408.1]; GVI74_22090 (fragment) [QPO59847.1]
GH31 (4): GVI74_07125 [QPO57107.1]; GVI74_00605 (YicI) [QPO55932.1]; GVI74_22975 [QPO60004.1]; GVI74_08750 [QPO57407.1]
GH32 (1): GVI74_11005 [QPO57821.1]
GH37 (2): GVI74_22075 (TreF) [QPO59844.1]; GVI74_12485 (TreA) [QPO58091.1]
GH38 (1): GVI74_06645 (MngB) [QPO57019.1]
GH43 (1): GVI74_03820 [QPO56510.1]
GH43+CBM91 (1): GVI74_02750 [QPO56312.1]
GH65 (1): GVI74_11665 [QPO57940.1]
GH73 (2): GVI74_22310 [QPO59882.1]; GVI74_08395 (FlgJ) [QPO57342.1]
GH77 (1): GVI74_21525 (MalQ) [QPO59742.1]
GH88 (1): GVI74_19430 [QPO59347.1]
GH102 (1): GVI74_16835 (MltA) [QPO58892.1]
GH103 (1): GVI74_16380 (MltB) [QPO58804.1]
GH105 (1): GVI74_12955 [QPO60174.1]
GH127 (1): GVI74_22340 [QPO59888.1]
GH130 (1): GVI74_01145 [QPO56025.1]
GH154 (1): GVI74_19440 [QPO59349.1]
GH186 (2): GVI74_08240 (MdoG) [QPO57311.1]; GVI74_11520 (MdoD) [QPO57913.1]
GHnc (5): GVI74_23810 [QPO60379.1]; GVI74_18105 [QPO59121.1]; GVI74_16670 [QPO58860.1]; GVI74_00165 [QPO55850.1]; GVI74_08480 (YceG) [QPO57358.1]
GT2 (10): GVI74_00770 [QPO55959.1]; GVI74_05725 [QPO56856.1]; GVI74_00760 [QPO55957.1]; GVI74_13725 [QPO58318.1]; GVI74_13800 (WcaE) [QPO58332.1]; GVI74_19150 (PgaC) [QPO59297.1]; GVI74_00800 [QPO55965.1]; GVI74_13820 (WcaA) [QPO58336.1]; GVI74_21820 [QPO59799.1]; GVI74_08245 (MdoH) [QPO57312.1]
GT4 (8): GVI74_13700 [QPO58313.1]; GVI74_00780 [QPO55961.1]; GVI74_13775 (WcaI) [QPO58328.1]; GVI74_13745 (WcaL) [QPO58322.1]; GVI74_00775 [QPO55960.1]; GVI74_00840 [QPO55973.1]; GVI74_13705 [QPO58314.1]; GVI74_13715 [QPO58316.1]
GT5 (1): GVI74_21565 (GlgA) [QPO59750.1]
GT9 (3): GVI74_00815 (RfaF) [QPO55968.1]; GVI74_00810 (RfaC) [QPO55967.1]; GVI74_00785 (RfaQ) [QPO55962.1]
GT17 (1): GVI74_10080 [QPO57651.1]
GT19 (1): GVI74_04175 (LpxB) [QPO56577.1]
GT20 (1): GVI74_13075 (OtsA) [QPO58204.1]
GT26 (1): GVI74_00960 (RffM) [QPO55995.1]
GT28 (1): GVI74_03720 (MurG) [QPO56490.1]
GT30 (1): GVI74_00765 [QPO55958.1]
GT35 (2): GVI74_21530 (MalP) [QPO59743.1]; GVI74_21560 [QPO59749.1]
GT51 (4): GVI74_21435 (MrcA) [QPO59725.1]; GVI74_20615 (MtgA) [QPO59571.1]; GVI74_15575 (PbpC) [QPO58666.1]; GVI74_04020 (MrcB) [QPO56546.1]
GT56 (1): GVI74_00950 [QPO55993.1]
GT119 (2): GVI74_06270 (MrdB) [QPO56956.1]; GVI74_03715 (FtsW) [QPO56489.1]
GT120 (1): GVI74_00955 (WzyE) [QPO55994.1]
GT121 (1): GVI74_00795 [QPO55964.1]
GT124 (1): GVI74_13720 [QPO58317.1]
GTnc (1): GVI74_13810 (WcaC) [QPO58334.1]
PL22 (1): GVI74_17040 [QPO58930.1]
CE4+GH153 (1): GVI74_19145 (PgaB) [QPO59296.1]
CE8 (1): GVI74_06820 [QPO57048.1]
CE9 (1): GVI74_06430 (NagA) [QPO56980.1]
CE11 (1): GVI74_03750 (LpxC) [QPO56496.1]
CEnc (1): GVI74_09005 (ChbG) [QPO57456.1]
AA10+CBM73 (1): GVI74_02675 (GbpA) [QPO56299.1]
CBM5 (1): GVI74_19610 [QPO59383.1]
CBM34+GH13 (1): GVI74_04955 (MalZ) [QPO56710.1]
CBM48+GH13 (3): GVI74_21575 (GlgX) [QPO59752.1]; GVI74_11070 (TreZ) [QPO57834.1]; GVI74_11080 (GlgX) [QPO57836.1]
CBM50 (4): GVI74_19425 (LysM) [QPO59346.1]; GVI74_16585 (NlpD) [QPO58844.1]; GVI74_17245 [QPO58966.1]; GVI74_12865 (MepM) [QPO58164.1]
CBMnc+GH13 (1): GVI74_21580 (GlgB) [QPO59753.1]